Mannan Metabolism in Archangium gephyra DSM 2261
Subsystem of EMBL GEMs Archangium gephyra DSM 2261, a genome-scale metabolic model of Archangium gephyra DSM 2261. It holds 3 reactions and 1 gene.
The model file names no subsystems; reactions are grouped by the subsystem or pathway that their identifiers have in BiGG, VMH, KEGG or MetaCyc, so a group may be only a fragment of its pathway.

1. Hydrolysis of galactomannan (extracellular) (GALMAN600a_e)
   149 H2O + Galactomannan (n=600 repeat units mannose, alpha-1,4 man) -> 150 Galactomannan(n=4 repeat units mannose, alpha-1,4 man)  (extracellular space)
   Genes: WP_047855088.1

2. Hydrolysis of galactomannan (extracellular) (GALMAN600b_e)
   99 H2O + Galactomannan (n=600 repeat units mannose, alpha-1,4 man) -> 100 Galactomannan(n=6 repeat units mannose, alpha-1,4 man)  (extracellular space)
   Genes: WP_047855088.1

3. Hydrolysis of galactomannan (extracellular) (GALMAN600c_e)
   124 H2O + Galactomannan (n=600 repeat units mannose, alpha-1,4 man) -> 75 Galactomannan(n=4 repeat units mannose, alpha-1,4 man) + 50 Galactomannan(n=6 repeat units mannose, alpha-1,4 man)  (extracellular space)
   Genes: WP_047855088.1